Organism: Camarhynchus parvulus. Proteins placed by automatic annotation (unreviewed entries).

Member: aldose 1-epimerase (EC 5.1.3.3). Genes: GALM (A0A8C3MV73)
  alpha-D-glucose = beta-D-glucose [RHEA:10264]
  alpha-D-galactose = beta-D-galactose [RHEA:28675]
Member: UDP-glucose--hexose-1-phosphate uridylyltransferase (EC 2.7.7.12). Genes: GALT (A0A8C3NDE1)
  alpha-D-galactose 1-phosphate + UDP-alpha-D-glucose = alpha-D-glucose 1-phosphate + UDP-alpha-D-galactose [RHEA:13989]

Pathway: galactose metabolism (carbohydrate metabolism) in Camarhynchus parvulus.
